Organism: Paraphotobacterium marinum NSCS20N07D, genome GCF_002216855.1 (Gammaproteobacteria); 5 of 10 orthologous groups of one pathway present.

- ThrA, Homoserine dehydrogenase (COG0460; EC 1.1.1.3): CF386_RS04610 (WP_089073761.1, 817 aa)
- MetA, Homoserine O-succinyltransferase (COG1897; EC 2.3.1.46): CF386_RS02395 (WP_089072884.1, 304 aa)
- MetC, Cystathionine gamma-synthase (COG0626; EC 2.5.1.48): CF386_RS02680 (WP_089073747.1, 385 aa), CF386_RS10575 (WP_089074404.1, 394 aa)
- MET17, O-acetylhomoserine sulfhydrylase (COG2873; EC 2.5.1.49): CF386_RS09630 (WP_089074224.1, 422 aa)
- MetK, S-adenosylmethionine synthetase (COG0192; EC 2.5.1.6): CF386_RS01880 (WP_089072798.1, 382 aa)
Not found in this genome: MET2 (COG2021), MetE (COG0620), MetH1 (COG0646), MetH2 (COG1410), MetK2 (COG1812)

Pathway or system: Methionine biosynthesis.
